AGORA2 Lachnospira pectinoschiza ERR1022401: Galactose metabolism
Organism: Lachnospira pectinoschiza ERR1022401
5 reactions and 6 genes.
Reactions are grouped by the subsystem they have in other AGORA2 strains.

1. b-galactosidase, EC 3.2.1.23
   H2O + Lactose → D-Galactose + D-glucose  (cytoplasm)
   Genes: ERR1022401.contigs.RAST.CDS.719

2. Galactokinase, EC 2.7.1.6
   ATP + D-Galactose → ADP + D-galactopyranose 1-phosphate + H+  (cytoplasm)
   Genes: ERR1022401.contigs.RAST.CDS.2452 or ERR1022401.contigs.RAST.CDS.1551

3. Galactose-1-Phosphate Uridylyltransferase, EC 2.7.7.10, 2.7.7.64
   D-galactopyranose 1-phosphate + H+ + UTP ⇌ Diphosphate + UDP-D-galactose(2-)  (cytoplasm)
   Genes: ERR1022401.contigs.RAST.CDS.2453

4. UDPglucose 4-Epimerase, EC 5.1.3.2
   UDPglucose ⇌ UDP-D-galactose(2-)  (cytoplasm)
   Genes: ERR1022401.contigs.RAST.CDS.1527 or ERR1022401.contigs.RAST.CDS.2534

5. UDPglucose-Hexose-1-Phosphate Uridylyltransferase, EC 2.7.7.12
   D-galactopyranose 1-phosphate + UDPglucose ⇌ D-Glucose 1-phosphate + UDP-D-galactose(2-)  (cytoplasm)

Genes: ERR1022401.contigs.RAST.CDS.2452, ERR1022401.contigs.RAST.CDS.1551, ERR1022401.contigs.RAST.CDS.2453, ERR1022401.contigs.RAST.CDS.719, ERR1022401.contigs.RAST.CDS.1527, ERR1022401.contigs.RAST.CDS.2534